Heme synthesis in Methylobacterium mesophilicum SR1 6 6
Subsystem of AGORA2 Methylobacterium mesophilicum SR1 6 6, a genome-scale metabolic model of Methylobacterium mesophilicum SR1 6 6, version 2.01. It holds 9 reactions and 8 genes.
Reactions are grouped by the subsystem they have in other AGORA2 strains.

1. Ferrochelatase, Cytosol (FCLTc)
   Fe2+ + Protoporphyrin -> 2 H+ + Protoheme  (cytoplasm)
   Genes: g.32388.CDS.4904
   MetaNetX MNXR70157

2. Heme O synthase (HEMEOS), EC 2.5.1.-
   Farnesyl diphosphate + H2O + Protoheme -> Heme O + Diphosphate  (cytoplasm)
   Genes: g.32388.CDS.487
   MetaNetX MNXR83103

3. glutamate-1-semialdehyde aminotransferase (G1SAT), EC 5.4.3.8
   L-Glutamate 1-semialdehyde <-> 5-Amino-4-oxopentanoate  (cytoplasm)
   Genes: g.32388.CDS.974
   MetaNetX MNXR2422

4. Porphobilinogen Synthase (PPBNGS), EC 4.2.1.24
   2 5-Amino-4-oxopentanoate -> 2 H2O + H+ + Porphobilinogen  (cytoplasm)
   Genes: g.32388.CDS.1688
   Rhea 24067; KEGG R00036; MetaNetX MNXR103095

5. Hydroxymethylbilane Synthase (HMBS), EC 2.5.1.61, 4.3.1.8
   H2O + 4 Porphobilinogen -> Hydroxymethylbilane + 4 Ammonium  (cytoplasm)
   Genes: g.32388.CDS.551
   Rhea 13188; KEGG R00084; MetaNetX MNXR100658

6. Uroporphyrinogen-Iii Synthase (UPP3S), EC 4.2.1.75
   Hydroxymethylbilane -> H2O + Uroporphyrinogen III  (cytoplasm)
   Genes: g.32388.CDS.4360
   KEGG R03165; MetaNetX MNXR105139

7. Uroporphyrinogen Decarboxylase (Uroporphyrinogen Iii) (UPPDC1), EC 4.1.1.37
   4 H+ + Uroporphyrinogen III -> 4 CO2 + Coproporphyrinogen III  (cytoplasm)
   Genes: g.32388.CDS.3684
   KEGG R03197; MetaNetX MNXR105140

8. Coproporphyrinogen Oxidase (O2 Required) (CPPPGO), EC 1.3.3.3
   Coproporphyrinogen III + 2 H+ + O2 -> 2 CO2 + 2 H2O + Protoporphyrinogen IX  (cytoplasm)
   Genes: g.32388.CDS.573
   Rhea 18260; KEGG R03220; MetaNetX MNXR96880

9. uroporphyrinogen decarboxylase (uroporphyrinogen I) (UPPDC2b), EC 4.1.1.37
   UroporphyrinogenI + 4 H+ -> 4 CO2 + Coproporphyrinogen I  (cytoplasm)
   Genes: g.32388.CDS.3684
   MetaNetX MNXR5289